External stimuli response > symbiont > symbiosis signalling pathway > infection-specific kinase (RINRK)
Triticum dicoccoides, MapMan bin assignment (PLAZA 5.0)

Identifier: 26.10.1.11
Parent bin: External stimuli response > symbiont > symbiosis signalling pathway

Genes assigned to this bin (4):
TRIDC5BG033730, LOC119281408, TRIDC5AG032100, TRIDC3AG037470
